L-methionine biosynthesis via de novo pathway in Gordonia jinghuaiqii

Class: Amino-acid biosynthesis. Proteins placed by automatic annotation (unreviewed entries).

Sub-pathway: L-homocysteine from O-succinyl-L-homoserine
Step 1 of 1. Genes: metZ (H1R19_19075, A0A7D7QX20)
  O-succinyl-L-homoserine + hydrogen sulfide = L-homocysteine + succinate [RHEA:27826]

Sub-pathway: L-homoserine from L-aspartate
Step 1 of 3: aspartate kinase (EC 2.7.2.4). Genes: H1R19_02065 (A0A7D7LS61)
  L-aspartate + ATP = 4-phospho-L-aspartate + ADP [RHEA:23776]
Step 2 of 3: aspartate-semialdehyde dehydrogenase (EC 1.2.1.11). Genes: asd (H1R19_02070, A0A7D7LUP8)
  L-aspartate 4-semialdehyde + phosphate + NADP(+) = 4-phospho-L-aspartate + NADPH + H(+) [RHEA:24284]
Step 3 of 3: homoserine dehydrogenase (EC 1.1.1.3). Genes: H1R19_09215 (A0A7D7M0P8)
  L-homoserine + NAD(+) = L-aspartate 4-semialdehyde + NADH + H(+) [RHEA:15757]
  L-homoserine + NADP(+) = L-aspartate 4-semialdehyde + NADPH + H(+) [RHEA:15761]

Sub-pathway: L-methionine from L-homocysteine (MetH route)
Step 1 of 1: methionine synthase (EC 2.1.1.13). Genes: metH (H1R19_11745, A0A7D7LP44)
  (6S)-5-methyl-5,6,7,8-tetrahydrofolate + L-homocysteine = (6S)-5,6,7,8-tetrahydrofolate + L-methionine [RHEA:11172]

Sub-pathway: O-acetyl-L-homoserine from L-homoserine
Step 1 of 1: homoserine O-acetyltransferase (EC 2.3.1.31). Genes: metXA (H1R19_08435, A0A7D7LTM5)
  L-homoserine + acetyl-CoA = O-acetyl-L-homoserine + CoA [RHEA:13701]
